GMP biosynthesis in Eremomyces bilateralis CBS 781.70

Class: Purine metabolism. Proteins placed by automatic annotation (unreviewed entries).

Sub-pathway: GMP from XMP (L-Gln route)
Step 1 of 1: GMP synthase (glutamine-hydrolyzing) (EC 6.3.5.2). Genes: P152DRAFT_457994 (A0A6G1G407)
  XMP + L-glutamine + ATP + H2O = GMP + L-glutamate + AMP + diphosphate + 2 H(+) [RHEA:11680]
